Arginine biosynthesis - Methanococcus vannielii
KEGG pathway mvn00220
Organism: Methanococcus vannielii (Prokaryotes > Archaea > Methanobacteriota > Methanococcus)
The steps and any description are KEGG's general ones. This genome's genes are matched to them by orthology.
Class: Metabolism > Amino acid metabolism

Ornithine biosynthesis, glutamate => ornithine (module M00028, complete in this genome):
1) L-Glutamate => N-Acetyl-L-glutamate. Acetyl-CoA + L-Glutamate <=> CoA + N-Acetyl-L-glutamate (R00259, EC 2.3.1.1). Catalysed by glutamate N-acetyltransferase / amino-acid N-acetyltransferase: Mevan_0023.
2) N-Acetyl-L-glutamate => N-Acetyl-L-glutamate 5-phosphate. ATP + N-Acetyl-L-glutamate <=> ADP + N-Acetyl-L-glutamate 5-phosphate (R02649, EC 2.7.2.8). Catalysed by acetylglutamate kinase: Mevan_1078.
3) N-Acetyl-L-glutamate 5-phosphate => N-Acetyl-L-glutamate 5-semialdehyde. N-Acetyl-L-glutamate 5-semialdehyde + Orthophosphate + NADP+ <=> N-Acetyl-L-glutamate 5-phosphate + NADPH + H+ (R03443, EC 1.2.1.38). Catalysed by N-acetyl-gamma-glutamyl-phosphate reductase: Mevan_1121.
4) N-Acetyl-L-glutamate 5-semialdehyde => N-Acetylornithine. N-Acetylornithine + 2-Oxoglutarate <=> N-Acetyl-L-glutamate 5-semialdehyde + L-Glutamate (R02283, EC 2.6.1.11). Catalysed by acetylornithine/N-succinyldiaminopimelate aminotransferase: Mevan_0426.
5) N-Acetylornithine <=> L-Ornithine. N-Acetylornithine + L-Glutamate <=> L-Ornithine + N-Acetyl-L-glutamate (R02282, EC 2.3.1.35). Catalysed by glutamate N-acetyltransferase / amino-acid N-acetyltransferase: Mevan_0023.

Arginine biosynthesis, ornithine => arginine (module M00844, complete in this genome):
1) Carbamoyl phosphate + L-Ornithine => L-Citrulline. Carbamoyl phosphate + L-Ornithine <=> Orthophosphate + L-Citrulline (R01398, EC 2.1.3.3). Catalysed by ornithine carbamoyltransferase: Mevan_0182.
2) L-Citrulline + L-Aspartate => N-(L-Arginino)succinate. ATP + L-Citrulline + L-Aspartate <=> AMP + Diphosphate + N-(L-Arginino)succinate (R01954, EC 6.3.4.5). Catalysed by argininosuccinate synthase: Mevan_1086.
3) N-(L-Arginino)succinate => L-Arginine + Fumarate. N-(L-Arginino)succinate <=> Fumarate + L-Arginine (R01086, EC 4.3.2.1). Catalysed by argininosuccinate lyase: Mevan_1208.

Ornithine-ammonia cycle (module M00978, partly present):
1) Ammonia => L-Glutamine. ATP + L-Glutamate + Ammonia <=> ADP + Orthophosphate + L-Glutamine (R00253, EC 6.3.1.2). Catalysed by glutamine synthetase: Mevan_0521.
2) L-Glutamine => Carbamoyl phosphate. 2 ATP + L-Glutamine + HCO3- + H2O <=> 2 ADP + Orthophosphate + L-Glutamate + Carbamoyl phosphate (R00575, EC 6.3.5.5). Catalysed by carbamoyl-phosphate synthase large subunit: Mevan_0341; carbamoyl-phosphate synthase small subunit: Mevan_0901.
3) Carbamoyl phosphate => L-Citrulline. Reaction R01398 (Mevan_0182), as in step 1 of module M00844.
4) L-Citrulline => N-(L-Arginino)succinate. Reaction R01954 (Mevan_1086), as in step 2 of module M00844.
5) N-(L-Arginino)succinate => L-Arginine. Reaction R01086 (Mevan_1208), as in step 3 of module M00844.
6) L-Arginine => CO2 + Ammonia. Reaction R13308. No gene is listed for this step.

Further reactions:
L-Glutamate => LysW-L-glutamate. L-Glutamate + alpha-Aminoadipate carrier protein LysW + ATP <=> LysW-L-glutamate + ADP + Orthophosphate (R10929, EC 6.3.2.60). Catalysed by glutamate---[amino group carrier protein] ligase: Mevan_0912.
L-Glutamate <=> Ammonia. L-Glutamate + NADP+ + H2O <=> 2-Oxoglutarate + Ammonia + NADPH + H+ (R00248, EC 1.4.1.4). Catalysed by glutamate dehydrogenase (NADP+): Mevan_1556.
L-Glutamine => Ammonia. L-Glutamine + H2O <=> L-Glutamate + Ammonia (R00256, EC 3.5.1.2, 6.3.5.5). Catalysed by carbamoyl-phosphate synthase large subunit: Mevan_0341; carbamoyl-phosphate synthase small subunit: Mevan_0901; phosphoribosylformylglycinamidine synthase subunit PurQ / glutaminase: Mevan_1182.
2-Oxoglutarate => L-Glutamate. L-Alanine + 2-Oxoglutarate <=> Pyruvate + L-Glutamate (R00258, EC 2.6.1.2). Catalysed by alanine-synthesizing transaminase: Mevan_0707.
2-Oxoglutarate => L-Glutamate. L-Aspartate + 2-Oxoglutarate <=> Oxaloacetate + L-Glutamate (R00355, EC 2.6.1.1). Catalysed by aspartate aminotransferase: Mevan_0395.

Modules complete in this genome:
Ornithine biosynthesis, glutamate => ornithine (M00028)
Arginine biosynthesis, ornithine => arginine (M00844)
